Glycine biosynthesis in Geobacter argillaceus

Class: Amino-acid biosynthesis. Proteins placed by automatic annotation (unreviewed entries).

Sub-pathway: glycine from L-serine
Step 1 of 1: glycine hydroxymethyltransferase (EC 2.1.2.1). Genes: glyA (JN12_01436, A0A562VNS4)
  (6R)-5,10-methylene-5,6,7,8-tetrahydrofolate + glycine + H2O = (6S)-5,6,7,8-tetrahydrofolate + L-serine [RHEA:15481]
